Organism: Gallaecimonas mangrovi HK-28, genome GCF_003367375.1 (Gammaproteobacteria); 2 of 2 orthologous groups of one pathway present.

- AceA, Isocitrate lyase (COG2224; EC 4.1.3.1): DW350_RS04395 (WP_115717706.1, 439 aa)
  D-threo-isocitrate = glyoxylate + succinate
- AceB, Malate synthase (COG2225; EC 2.3.3.9): DW350_RS04390 (WP_115717705.1, 525 aa), DW350_RS18655 (WP_115720383.1, 186 aa)
  glyoxylate + acetyl-CoA + H2O = (S)-malate + CoA + H(+)

Pathway or system: TCA cycle, glyoxylate bypass.
